Pyruvate fermentation to lactate in Anopheles darlingi

Class: Fermentation. Proteins placed by automatic annotation (unreviewed entries).

Sub-pathway: (S)-lactate from pyruvate
Step 1 of 1: L-lactate dehydrogenase (EC 1.1.1.27). Genes: ADAC100473 (A0A675B323)
  (S)-lactate + NAD(+) = pyruvate + NADH + H(+) [RHEA:23444]
